EMBL GEMs Sulfitobacter pontiacus DSM 10014: Alanine and Aspartate Metabolism
Organism: Sulfitobacter pontiacus DSM 10014
7 reactions and 10 genes.
The model file names no subsystems; reactions are grouped by the subsystem or pathway that their identifiers have in BiGG, VMH, KEGG or MetaCyc, so a group may be only a fragment of its pathway.

1. Alanine racemase (ALAR), EC 5.1.1.1
   L-Alanine <=> D-Alanine  (cytosol)
   Genes: alr [WP_074634399_1]

2. L-alanine transaminase (ALATA_L), EC 2.6.1.2
   2-Oxoglutarate + L-Alanine <=> L-Glutamate + Pyruvate  (cytosol)
   Genes: AB1495_RS06965 [WP_074636164_1]

3. Aspartate transaminase (ASPTA), EC 2.6.1.1
   2-Oxoglutarate + L-Aspartate <=> L-Glutamate + Oxaloacetate  (cytosol)
   Genes: AB1495_RS07025 [WP_064216295_1] or AB1495_RS00045 [WP_074634368_1] or AB1495_RS14740 [WP_074634809_1] or AB1495_RS13090 [WP_074634999_1] or AB1495_RS10930 [WP_074635577_1]

4. E L-alanine-alpha-keto acid aminotransferase (ASPTA6), EC 2.6.1.12
   L-Alanine + Oxaloacetate <=> L-Aspartate + Pyruvate  (cytosol)
   Genes: AB1495_RS00965 [WP_074634783_1]

5. Asparagine synthase (glutamine-hydrolysing) (ASNS1), EC 6.3.5.4
   L-Aspartate + ATP + L-Glutamine + H2O => AMP + L-Asparagine + L-Glutamate + H+ + Diphosphate  (cytosol)
   Genes: WP_074637676.1

6. L-asparaginase (ASNN), EC 3.5.1.38
   L-Asparagine + H2O => L-Aspartate + Ammonium  (cytosol)
   Genes: AB1495_RS10215 [WP_074635417_1]

7. L-asparaginase (ASNNpp), EC 3.5.1.38
   L-Asparagine + H2O => L-Aspartate + Ammonium  (periplasm)
   Genes: AB1495_RS10215 [WP_074635417_1]